Organism: Pseudolysobacter antarcticus AQ6-296, genome GCF_004168365.1 (Gammaproteobacteria); 1 of 1 orthologous groups of one pathway present.

- Eda, 2-keto-3-deoxy-6-phosphogluconate aldolase (COG0800; EC 4.1.2.14): ELE36_RS04840 (WP_129832014.1, 217 aa)
  2-dehydro-3-deoxy-6-phospho-D-gluconate = D-glyceraldehyde 3-phosphate + pyruvate

Pathway or system: Entner-Doudoroff pathway.
